Protoporphyrin-IX biosynthesis in Aquabacterium commune

Class: Porphyrin-containing compound metabolism. Proteins placed by automatic annotation (unreviewed entries).

Sub-pathway: 5-aminolevulinate from L-glutamyl-tRNA(Glu)
Step 1 of 2: glutamyl-tRNA reductase (EC 1.2.1.70). Genes: hemA (EV672_102386, A0A4R6RIX2)
  (S)-4-amino-5-oxopentanoate + tRNA(Glu) + NADP(+) = L-glutamyl-tRNA(Glu) + NADPH + H(+) [RHEA:12344]
Step 2 of 2: glutamate-1-semialdehyde 2,1-aminomutase (EC 5.4.3.8). Genes: hemL (EV672_101402, A0A4R6RQ37)
  (S)-4-amino-5-oxopentanoate = 5-aminolevulinate [RHEA:14265]

Sub-pathway: coproporphyrinogen-III from 5-aminolevulinate
Step 1 of 4: porphobilinogen synthase (EC 4.2.1.24). Genes: EV672_107156 (A0A4R6R7J8)
  2 5-aminolevulinate = porphobilinogen + 2 H2O + H(+) [RHEA:24064]
Step 2 of 4: hydroxymethylbilane synthase (EC 2.5.1.61). Genes: hemC (EV672_101542, A0A4R6RQ80)
  4 porphobilinogen + H2O = hydroxymethylbilane + 4 NH4(+) [RHEA:13185]
Step 4 of 4: uroporphyrinogen decarboxylase (EC 4.1.1.37). Genes: hemE (EV672_108129, A0A4R6R6D0)
  uroporphyrinogen III + 4 H(+) = coproporphyrinogen III + 4 CO2 [RHEA:19865]

Sub-pathway: protoporphyrinogen-IX from coproporphyrinogen-III (AdoMet route)
Step 1 of 1: coproporphyrinogen dehydrogenase (EC 1.3.98.3). Genes: EV672_103319 (A0A4R6RG35)
  coproporphyrinogen III + 2 S-adenosyl-L-methionine = protoporphyrinogen IX + 2 5'-deoxyadenosine + 2 L-methionine + 2 CO2 [RHEA:15425]

Sub-pathway: protoporphyrinogen-IX from coproporphyrinogen-III (O2 route)
Step 1 of 1: coproporphyrinogen oxidase (EC 1.3.3.3). Genes: hemF (EV672_10222, A0A4R6RH16)
  coproporphyrinogen III + O2 + 2 H(+) = protoporphyrinogen IX + 2 CO2 + 2 H2O [RHEA:18257]

Sub-pathway: protoporphyrin-IX from protoporphyrinogen-IX
Step 1 of 1. Genes: EV672_107155 (A0A4R6R7B7)
  protoporphyrinogen IX + 3 A = protoporphyrin IX + 3 AH2 [RHEA:62000]
